A KEGG organism pathway
Organism: Lysobacter gummosus (Prokaryotes > Bacteria > other Gammaproteobacteria > Lysobacter)
The steps and any description are KEGG's general ones. This genome's genes are matched to them by orthology.

Genes:
LG3211_2739: zinc metalloproteinase [K08604; EC 3.4.24.25]
nprV (LG3211_2741): neutral protease [K08604; EC 3.4.24.25]
LG3211_4445: zinc metalloase domain protein [K08604; EC 3.4.24.25]

This pathway is Vibrio cholerae infection - Lysobacter gummosus.
KEGG pathway lgu05110
Class: Human Diseases > Infectious disease: bacterial
